Carbohydrate-active enzymes of one genome, by CAZy family (locus or protein name [GenBank protein]).
Glycoside Hydrolases (GH) in 57 proteins; GlycosylTransferases (GT) in 55 proteins; Carbohydrate Esterases (CE) in 5 proteins; Carbohydrate-Binding Modules (CBM) in 13 proteins

GH1 (1): KJS94_06655 [ULQ57877.1]
GH3 (3): KJS94_13555 [ULQ55670.1]; KJS94_15375 (BglX) [ULQ56028.1]; KJS94_15945 [ULQ56141.1]
GH9 (2): KJS94_11985 [ULQ55361.1]; KJS94_02215 [ULQ57010.1]
GH13 (5): KJS94_00500 [ULQ56675.1]; KJS94_06650 [ULQ57876.1]; KJS94_14990 [ULQ55954.1]; KJS94_05115 [ULQ57579.1]; KJS94_14580 [ULQ55873.1]
GH16 (2): KJS94_03130 [ULQ57191.1]; KJS94_11305 [ULQ55229.1]
GH18 (1): KJS94_15630 [ULQ56078.1]
GH20 (3): KJS94_02250 [ULQ57017.1]; KJS94_04085 [ULQ57380.1]; KJS94_05830 [ULQ57717.1]
GH23 (1): KJS94_17485 [ULQ56445.1]
GH25 (1): KJS94_15475 [ULQ56048.1]
GH29 (4): KJS94_11270 [ULQ55222.1]; KJS94_11770 [ULQ55319.1]; KJS94_11255 [ULQ55219.1]; KJS94_11905 [ULQ55346.1]
GH30 (1): KJS94_15340 [ULQ56021.1]
GH31 (1): KJS94_09745 [ULQ54920.1]
GH32 (1): KJS94_07785 [ULQ58100.1]
GH37 (1): KJS94_17260 (TreA) [ULQ56402.1]
GH43+CBM32 (1): KJS94_15365 [ULQ56026.1]
GH51 (1): KJS94_17290 [ULQ56408.1]
GH65 (1): KJS94_17255 [ULQ56401.1]
GH73+CBM50+CBM50 (1): KJS94_08760 [ULQ58284.1]
GH78 (1): KJS94_13545 [ULQ55668.1]
GH92 (3): KJS94_02035 [ULQ56974.1]; KJS94_14110 [ULQ55779.1]; KJS94_02030 [ULQ56973.1]
GH95 (1): KJS94_13475 [ULQ55654.1]
GH97 (1): KJS94_14585 [ULQ55874.1]
GH106 (2): KJS94_11860 [ULQ55337.1]; KJS94_11875 [ULQ55340.1]
GH109 (1): KJS94_12710 [ULQ55505.1]
GH125 (1): KJS94_02040 [ULQ56975.1]
GH130 (1): KJS94_01635 [ULQ56898.1]
GH136 (1): KJS94_16610 [ULQ56273.1]
GH140 (1): KJS94_06460 [ULQ57839.1]
GH144 (2): KJS94_15345 [ULQ56022.1]; KJS94_15350 [ULQ56023.1]
GH163 (1): KJS94_15980 [ULQ56148.1]
GH171 (2): KJS94_16315 [ULQ56215.1]; KJS94_00610 [ULQ56695.1]
GH177 (1): KJS94_05815 [ULQ57714.1]
GHnc (3): KJS94_14985 [ULQ55953.1]; KJS94_06200 [ULQ57787.1]; KJS94_17270 [ULQ56404.1]
GT1 (4): KJS94_12010 [ULQ55366.1]; KJS94_06980 [ULQ57942.1]; KJS94_05730 [ULQ57698.1]; KJS94_06975 [ULQ57941.1]
GT2 (15): KJS94_04315 [ULQ57424.1]; KJS94_16495 [ULQ56251.1]; KJS94_12130 [ULQ55390.1]; KJS94_15970 [ULQ56146.1]; KJS94_01785 [ULQ56927.1]; KJS94_13790 [ULQ55716.1]; KJS94_03145 [ULQ57194.1]; KJS94_04325 [ULQ57426.1]; KJS94_16725 [ULQ56295.1]; KJS94_04970 [ULQ57551.1]; KJS94_12770 [ULQ55517.1]; KJS94_13270 [ULQ55616.1]; KJS94_16595 [ULQ56270.1]; KJS94_08805 [ULQ58292.1]; KJS94_07280 [ULQ58002.1]
GT4 (8): KJS94_09830 (BshA) [ULQ54937.1]; KJS94_04965 [ULQ57550.1]; KJS94_04320 [ULQ57425.1]; KJS94_17620 [ULQ56472.1]; KJS94_07690 [ULQ58083.1]; KJS94_16575 [ULQ56266.1]; KJS94_07000 [ULQ57946.1]; KJS94_06985 [ULQ57943.1]
GT4+GT2 (2): KJS94_17605 (fragment) [ULQ56469.1]; KJS94_17600 [ULQ56468.1]
GT5 (2): KJS94_05100 [ULQ57576.1]; KJS94_06295 (fragment) [ULQ57806.1]
GT6 (1): KJS94_04295 [ULQ57420.1]
GT9 (2): KJS94_03150 [ULQ57195.1]; KJS94_01315 (fragment) [ULQ56834.1]
GT11 (1): KJS94_04290 [ULQ57419.1]
GT19 (1): KJS94_08405 (LpxB) [ULQ58216.1]
GT28 (1): KJS94_17955 (MurG) [ULQ56539.1]
GT30 (1): KJS94_08210 [ULQ58177.1]
GT32 (1): KJS94_17610 (fragment) [ULQ56470.1]
GT35 (2): KJS94_03765 (GlgP) [ULQ57317.1]; KJS94_14815 (GlgP) [ULQ55920.1]
GT51 (3): KJS94_13240 (MtgA) [ULQ55610.1]; KJS94_14850 (PbpC) [ULQ55927.1]; KJS94_02370 [ULQ57041.1]
GT81 (1): KJS94_13400 [ULQ55642.1]
GT113 (1): KJS94_04930 [ULQ57543.1]
GT119 (2): KJS94_16965 (RodA) [ULQ56343.1]; KJS94_17950 [ULQ56538.1]
GT121 (1): KJS94_17585 [ULQ56465.1]
GTnc (4): KJS94_08565 [ULQ58247.1]; KJS94_04570 [ULQ57471.1]; KJS94_12135 [ULQ55391.1]; KJS94_04575 [ULQ57472.1]
CE4 (1): KJS94_09950 [ULQ54960.1]
CE9 (1): KJS94_13290 (NagA) [ULQ55620.1]
CE11 (1): KJS94_17380 (fragment) [ULQ56426.1]
CE14 (1): KJS94_07190 (Bshb1) [ULQ57984.1]
CE20 (1): KJS94_08855 [ULQ58302.1]
CBM6 (1): KJS94_11810 [ULQ55327.1]
CBM20+CBM20+GH77 (1): KJS94_05160 [ULQ57588.1]
CBM32 (1): KJS94_14065 [ULQ55770.1]
CBM48+GH13 (1): KJS94_05130 (GlgB) [ULQ57582.1]
CBM50 (1): KJS94_16105 [ULQ56173.1]
CBM67+GH78 (1): KJS94_11835 [ULQ55332.1]
CBM98+CBM48+GH13 (1): KJS94_11625 [ULQ55291.1]
CBM102+CBM102+CBM102 (1): KJS94_11295 [ULQ55227.1]
CBM103 (1): KJS94_11300 [ULQ55228.1]
CBM108 (1): KJS94_08870 [ULQ58305.1]

Together, these records describe Flavihumibacter rivuli IMCC34838.